# Protein modification > targeting peptide maturation

Organism: Oropetium thomaeum
Source: MapMan bin assignment (PLAZA 5.0)

Protein modification > targeting peptide maturation > endomembrane system (21):
Ot_Chr10_g24055 Ot_Chr10_g26460 Ot_Chr1_g04130 Ot_Chr1_g04699 Ot_Chr1_g04726 Ot_Chr1_gn31201 Ot_Chr2_g06435 Ot_Chr2_gn33134 Ot_Chr3_g07026 Ot_Chr3_g09063 Ot_Chr3_g09609 Ot_Chr3_g10003 Ot_Chr3_g11754 Ot_Chr3_gn33863 Ot_Chr4_g00150 Ot_Chr4_gn35587 Ot_Chr5_gn35981 Ot_Chr6_g20777 Ot_Chr6_gn36796 Ot_Chr9_g14472 Ot_Un1_gn40753

Protein modification > targeting peptide maturation > mitochondrion (13):
Ot_Chr10_g21852, Ot_Chr1_g04295, Ot_Chr1_g18940, Ot_Chr2_g16189, Ot_Chr3_g07364, Ot_Chr3_g10040, Ot_Chr3_g12434, Ot_Chr3_g25763, Ot_Chr4_g00078, Ot_Chr4_g00490, Ot_Chr5_g03617, Ot_Chr6_g22818, Ot_Chr6_g25672

Protein modification > targeting peptide maturation > plastid (11):
Ot_Chr2_g05706, Ot_Chr3_g11691, Ot_Chr1_g24928, Ot_Chr4_g24533, Ot_Chr4_g07672, Ot_Chr1_g19103, Ot_Chr2_g15853, Ot_Chr3_gn34015, Ot_Chr1_g04627, Ot_Chr2_g23514, Ot_Chr4_g07830

Identifier: 18.11
Parent bin: Protein modification
Child terms with annotated genes: Protein modification > targeting peptide maturation > endomembrane system (21); Protein modification > targeting peptide maturation > mitochondrion (13); Protein modification > targeting peptide maturation > plastid (11)
